Organism: Pantoea conspicua. Proteins placed by automatic annotation (unreviewed entries).

Sub-pathway: S-methyl-5-thio-alpha-D-ribose 1-phosphate from S-methyl-5'-thioadenosine (hydrolase route)
Step 1 of 2: adenosylhomocysteine nucleosidase (EC 3.2.2.9); methylthioadenosine nucleosidase (EC 3.2.2.16). Genes: mtnN (HA41_11655, A0A1X1BV72)
  S-methyl-5'-thioadenosine + H2O = 5-(methylsulfanyl)-D-ribose + adenine [RHEA:13617]
  S-adenosyl-L-homocysteine + H2O = S-(5-deoxy-D-ribos-5-yl)-L-homocysteine + adenine [RHEA:17805]
  5'-deoxyadenosine + H2O = 5-deoxy-D-ribose + adenine [RHEA:29859]
Step 2 of 2: S-methyl-5-thioribose kinase (EC 2.7.1.100). Genes: mtnK (HA41_08570, A0A1X1BXA3)
  5-(methylsulfanyl)-D-ribose + ATP = 5-(methylsulfanyl)-alpha-D-ribose 1-phosphate + ADP + H(+) [RHEA:22312]

Sub-pathway: L-methionine from S-methyl-5-thio-alpha-D-ribose 1-phosphate
Step 1 of 6: S-methyl-5-thioribose-1-phosphate isomerase (EC 5.3.1.23). Genes: mtnA (HA41_08565, A0A1X1BXK7)
  5-(methylsulfanyl)-alpha-D-ribose 1-phosphate = 5-(methylsulfanyl)-D-ribulose 1-phosphate [RHEA:19989]
  5-deoxy-alpha-D-ribose 1-phosphate = 5-deoxy-D-ribulose 1-phosphate [RHEA:61296]
Step 2 of 6: methylthioribulose 1-phosphate dehydratase (EC 4.2.1.109). Genes: mtnB (HA41_08550, A0A1X1BXJ3)
  5-(methylsulfanyl)-D-ribulose 1-phosphate = 5-methylsulfanyl-2,3-dioxopentyl phosphate + H2O [RHEA:15549]
Step 3 of 6: acireductone synthase (EC 3.1.3.77). Genes: mtnC (HA41_08555, A0A1X1BX85)
  5-methylsulfanyl-2,3-dioxopentyl phosphate + H2O = 1,2-dihydroxy-5-(methylsulfanyl)pent-1-en-3-one + phosphate [RHEA:21700]
Step 5 of 6: acireductone dioxygenase (Ni(2+)-requiring) (EC 1.13.11.53); acireductone dioxygenase (Fe(2+)-requiring) (EC 1.13.11.54). Genes: mtnD (HA41_08560, A0A1X1BX94)
  1,2-dihydroxy-5-(methylsulfanyl)pent-1-en-3-one + O2 = 3-(methylsulfanyl)propanoate + CO + formate + 2 H(+) [RHEA:14161]
  1,2-dihydroxy-5-(methylsulfanyl)pent-1-en-3-one + O2 = 4-methylsulfanyl-2-oxobutanoate + formate + 2 H(+) [RHEA:24504]

Pathway: L-methionine biosynthesis via salvage pathway (amino-acid biosynthesis) in Pantoea conspicua.
